MapMan bin: Cell cycle organisation > cell cycle control > cyclin-dependent regulation > cyclin activities > cyclin (CYCB)
Species: Salvia bowleyana
Database: MapMan bin assignment (PLAZA 5.0)
Identifier: 13.1.1.1.2
Parent bin: Cell cycle organisation > cell cycle control > cyclin-dependent regulation > cyclin activities

Genes assigned to this bin (9):
SalBow1G7844 SalBow7G1378 SalBow6G4709 SalBow6G5817 SalBow6G5575 SalBow3G4516 SalBow8G0264 SalBow5G4622 SalBow8G1608
